Organism: Durio zibethinus
Source: MapMan bin assignment (PLAZA 5.0)

Genes assigned to this bin (1):
- Duzib177G0714

MapMan bin: Amino acid metabolism > biosynthesis > aspartate family > aspartate-derived amino acids > bifunctional homoserine dehydrogenase and aspartate kinase
Identifier: 4.1.2.2.4
Parent bin: Amino acid metabolism > biosynthesis > aspartate family > aspartate-derived amino acids
